Phosphatidylglycerol biosynthesis in Fusarium culmorum

Class: Phospholipid metabolism. Proteins placed by automatic annotation (unreviewed entries).

Sub-pathway: phosphatidylglycerol from CDP-diacylglycerol
Step 1 of 2: CDP-diacylglycerol--glycerol-3-phosphate 1-phosphatidyltransferase (EC 2.7.8.5). Genes: FCULG_00012022 (A0A2T4GFR9)
  a CDP-1,2-diacyl-sn-glycerol + sn-glycerol 3-phosphate = a 1,2-diacyl-sn-glycero-3-phospho-(1'-sn-glycero-3'-phosphate) + CMP + H(+) [RHEA:12593]
